Organism: Miscanthus sinensis
Source: MapMan bin assignment (PLAZA 5.0)

Genes assigned to this bin (2):
- Misin01G352800
- Misin02G351100

MapMan bin: Vesicle trafficking > post-Golgi trafficking > clathrin coated vesicle (CCV) machinery > AP-2 cargo adaptor complex > large subunit beta (AP1/2B)
Identifier: 22.3.1.3.2
Parent bin: Vesicle trafficking > post-Golgi trafficking > clathrin coated vesicle (CCV) machinery > AP-2 cargo adaptor complex
